A KEGG organism pathway
Organism: Strongylocentrotus purpuratus (purple sea urchin) (Eukaryotes > Animals > other Deuterostomes > Echinoderms)
Derived from the reference map by orthology, which does not show that the pathway is active here.

Reaction sequence 1 (genes listed for only part of it)
1. Heparan sulfate <=> (GlcA)2 (GlcN)1 (GlcNAc)1 (LIdoA)1 (S)4. Heparan sulfate + H2O <=> Heparan sulfate + G13034 (R07811, EC 3.2.1.166). Catalysed by heparanase: 586860, 763558.
2. (GlcA)2 (GlcN)1 (GlcNAc)1 (LIdoA)1 (S)4 => (GlcA)2 (GlcN)1 (GlcNAc)1 (LIdoA)1 (S)3. G13034 + H2O <=> G13035 + Sulfate (R07812, EC 3.1.6.13). Catalysed by iduronate 2-sulfatase: 100892602, 100892667, 115918435, 115922305, 579992, 584730, 587680, 588607, 588631.
3. (GlcA)2 (GlcN)1 (GlcNAc)1 (LIdoA)1 (S)3 => (GlcA)2 (GlcN)1 (GlcNAc)1 (S)3. G13035 + H2O <=> G13036 + L-Iduronic acid (R07813, EC 3.2.1.76). Catalysed by L-iduronidase: 115924180, 592184.
4. (GlcA)2 (GlcN)1 (GlcNAc)1 (S)3 => (GlcA)2 (GlcN)1 (GlcNAc)1 (S)2. G13036 + H2O <=> G13037 + Sulfate (R07814, EC 3.10.1.1). Catalysed by N-sulfoglucosamine sulfohydrolase: 115923568, 589739, sgsh (592189).
5. (GlcA)2 (GlcN)1 (GlcNAc)1 (S)2 => (GlcA)2 (GlcNAc)2 (S)2. Acetyl-CoA + G13037 <=> CoA + G13038 (R07815, EC 2.3.1.78). Catalysed by heparan-alpha-glucosaminide N-acetyltransferase: hgsnat (584064), 590342, 752871.
6. (GlcA)2 (GlcNAc)2 (S)2 => (GlcA)2 (GlcNAc)1 (S)2. G13038 + H2O <=> G13039 + N-Acetyl-D-glucosamine (R07816, EC 3.2.1.50). Catalysed by alpha-N-acetylglucosaminidase: 100891543, 100893810, 115929153, 580105.
7. (GlcA)2 (GlcNAc)1 (S)2 => (GlcA)2 (GlcNAc)1 (S)1. Reaction R07817. No gene is listed for this step.
8. (GlcA)2 (GlcNAc)1 (S)1 => (GlcA)1 (GlcNAc)1 (S)1. G13040 + H2O <=> G09660 + D-Glucuronate (R07818, EC 3.2.1.31). Catalysed by beta-glucuronidase: gusb (575689).
9. (GlcA)1 (GlcNAc)1 (S)1 => (GlcA)1 (GlcNAc)1. G09660 + H2O <=> G02632 + Sulfate (R07819, EC 3.1.6.14). Catalysed by N-acetylglucosamine-6-sulfatase: gns (588183).

Reaction sequence 2 (genes listed for only part of it)
1. Keratan sulfate => (Gal)2 (GlcNAc)2 (S)3. Reaction R07805. No gene is listed for this step.
2. (Gal)2 (GlcNAc)2 (S)3 => (Gal)2 (GlcNAc)2 (S)2. G01945 + H2O <=> G01977 + Sulfate (R07806, EC 3.1.6.4). Catalysed by N-acetylgalactosamine-6-sulfatase: 579130, galns (588014).
3. (Gal)2 (GlcNAc)2 (S)2 => (Gal)1 (GlcNAc)2 (S)2. G01977 + H2O <=> G13073 + D-Galactose (R07807, EC 3.2.1.23). Catalysed by beta-galactosidase: 115925974, 587532.
4. (Gal)1 (GlcNAc)2 (S)2 => (Gal)1 (GlcNAc)2 (S)1. G13073 + H2O <=> G13074 + Sulfate (R07808, EC 3.1.6.14). Catalysed by N-acetylglucosamine-6-sulfatase: gns.
5. (Gal)1 (GlcNAc)2 (S)1 => (Gal)1 (GlcNAc)1 (S)1. G13074 + H2O <=> G01391 + N-Acetyl-D-glucosamine (R07809, EC 3.2.1.52). Catalysed by hexosaminidase: 594823.
  Alternative to steps 4-5: (Gal)1 (GlcNAc)2 (S)2 => (Gal)1 (GlcNAc)1 (S)1. G13073 + H2O <=> G01391 + N-Acetyl-D-glucosamine 6-sulfate (R07810, EC 3.2.1.52). Catalysed by hexosaminidase: 594823.

Reaction sequence 3 (genes listed for only part of it)
1. Dermatan sulfate => (GalNAc)2 (GlcA)1 (LIdoA)1 (S)3. Reaction R07820. No gene is listed for this step.
2. (GalNAc)2 (GlcA)1 (LIdoA)1 (S)3 => (GalNAc)2 (GlcA)1 (LIdoA)1 (S)2. G13041 + H2O <=> G13042 + Sulfate (R07821, EC 3.1.6.13). Catalysed by iduronate 2-sulfatase: 100892602, 100892667, 115918435, 115922305, 579992, 584730, 587680, 588607, 588631.
3. (GalNAc)2 (GlcA)1 (LIdoA)1 (S)2 => (GalNAc)2 (GlcA)1 (S)2. G13042 + H2O <=> G12336 + L-Iduronic acid (R07822, EC 3.2.1.76). Catalysed by L-iduronidase: 115924180, 592184.
4. (GalNAc)2 (GlcA)1 (S)2 => (GalNAc)2 (GlcA)1 (S)1. G12336 + H2O <=> G13043 + Sulfate (R07823, EC 3.1.6.12). Catalysed by arylsulfatase B: 100891337, 105439655, 115918901, 115925932, 583464, 583878, 584709, 586205, 587189, 591704.
5. (GalNAc)2 (GlcA)1 (S)1 => DWA-2. G13043 + H2O <=> DWA-2 + N-Acetylgalactosamine (R07824, EC 3.2.1.35). Catalysed by hyaluronoglucosaminidase: 115924575, 575967, 582946, 584769.

Further reactions
  (GalNAc)2 (GlcA)1 (S)2 => DWA-2. G12336 + H2O <=> DWA-2 + N-Acetylgalactosamine 4-sulfate (R07825, EC 3.2.1.35). Catalysed by hyaluronoglucosaminidase: 115924575, 575967, 582946, 584769.
  Hyaluronic acid => (GlcA)2 (GlcNAc)2. Hyaluronic acid + H2O <=> Hyaluronic acid + G00526 (R10905, EC 3.2.1.35). Catalysed by hyaluronoglucosaminidase: 115924575, 575967, 582946, 584769.
  (GlcA)2 (GlcNAc)2 => (GlcA)1 (GlcNAc)2. G00526 + H2O <=> G00711 + D-Glucuronate (R10830, EC 3.2.1.31). Catalysed by beta-glucuronidase: gusb.

Compounds on the reference map, across all species
Dermatan sulfate; Keratan sulfate; Chondroitin 4-sulfate; Heparan sulfate; (GlcA)2 (GlcNAc)2; (GlcA)1 (GlcNAc)2; DWA-2; (Gal)1 (GlcNAc)1 (S)1; (Gal)2 (GlcNAc)2 (S)3; (Gal)2 (GlcNAc)2 (S)2; (GlcA)1 (GlcNAc)1; (GlcA)1 (GlcNAc)1 (S)1; (GlcA)1 (GlcNAc)1; Hyaluronic acid; (GalNAc)2 (GlcA)1 (S)2; (GlcA)2 (GlcN)1 (GlcNAc)1 (LIdoA)1 (S)4; (GlcA)2 (GlcN)1 (GlcNAc)1 (LIdoA)1 (S)3; (GlcA)2 (GlcN)1 (GlcNAc)1 (S)3; (GlcA)2 (GlcN)1 (GlcNAc)1 (S)2; (GlcA)2 (GlcNAc)2 (S)2; (GlcA)2 (GlcNAc)1 (S)2; (GlcA)2 (GlcNAc)1 (S)1; (GalNAc)2 (GlcA)1 (LIdoA)1 (S)3; (GalNAc)2 (GlcA)1 (LIdoA)1 (S)2; (GalNAc)2 (GlcA)1 (S)1; (Gal)1 (GlcNAc)2 (S)2; (Gal)1 (GlcNAc)2 (S)1

The pathway described above: Glycosaminoglycan degradation - Strongylocentrotus purpuratus (purple sea urchin)
KEGG pathway spu00531
Class: Metabolism > Glycan biosynthesis and metabolism

Modules complete in this genome
  Dermatan sulfate degradation (M00076)
  Chondroitin sulfate degradation (M00077)
  Heparan sulfate degradation (M00078)
  Keratan sulfate degradation (M00079)

Related pathways
  Glycosaminoglycan biosynthesis - chondroitin sulfate / dermatan sulfate; Glycosaminoglycan biosynthesis - keratan sulfate; Glycosaminoglycan biosynthesis - heparan sulfate / heparin
